Zinc transporters

Organism: Gallus gallus
Source: Reactome R-GGA-435354; GO: zinc ion transmembrane transport (GO:0071577)

Inferred computationally, by protein orthology, from the curated human pathway; names of forms and residue numbers follow that pathway's proteins.

Part of: Metal ion SLC transporters
Sub-pathways:
- Zinc efflux and compartmentalization by the SLC30 family
- Zinc influx into cells by the SLC39 gene family

Evidence (PubMed): 17374385, 16675045, 18754861

Participating genes (sub-pathways included) (6): SLC30A1, SLC30A5, SLC30A8, SLC39A3, SLC39A6, SLC39A8